Selenocysteinyl-tRNA(Sec) biosynthesis in Coprinellus micaceus

Class: Aminoacyl-tRNA biosynthesis. Proteins placed by automatic annotation (unreviewed entries).

Other members. Genes: FA13DRAFT_1770033 (A0A4Y7TXR3)
